A KEGG organism pathway
Organism: Exiguobacterium acetylicum (Prokaryotes > Bacteria > Bacilli > Exiguobacterium)
Projected from a reference pathway through KEGG orthologs, so not all of it need apply to this organism.

Genes:
* KKI46_04815: prepilin-type N-terminal cleavage/methylation domain-containing protein [K02456]
* secD (KKI46_11625): protein translocase subunit SecD [K12257]
* secE (KKI46_00600): preprotein translocase subunit SecE [K03073]
* secG (KKI46_13035): preprotein translocase subunit SecG [K03075]
* secY (KKI46_00775): preprotein translocase subunit SecY [K03076]
* yajC (KKI46_11630): preprotein translocase subunit YajC [K03210]
* yidC (KKI46_16430): membrane protein insertase YidC [K03217]
* secA (KKI46_13270): preprotein translocase subunit SecA [K03070; EC 7.4.2.8]
* secA2 (KKI46_13540): accessory Sec system translocase SecA2 [K03070; EC 7.4.2.8]
* ftsY (KKI46_10675): signal recognition particle-docking protein FtsY [K03110]
* ffh (KKI46_10665): signal recognition particle protein [K03106; EC 3.6.5.4]
* KKI46_15045: twin-arginine translocase TatA/TatE family subunit [K03116]
* tatC (KKI46_15040): twin-arginine translocase subunit TatC [K03118]
* KKI46_17435: type IV secretory system conjugative DNA transfer family protein [K03205; EC 7.4.2.8]

The pathway described above: Bacterial secretion system - Exiguobacterium acetylicum
KEGG pathway eace03070
Class: Environmental Information Processing > Membrane transport
